S-adenosyl-L-methionine biosynthesis in Pseudoruegeria aquimaris

Class: Amino-acid biosynthesis. Proteins placed by automatic annotation (unreviewed entries).

Sub-pathway: S-adenosyl-L-methionine from L-methionine
Step 1 of 1: methionine adenosyltransferase (EC 2.5.1.6). Genes: metK (PSA7680_03409, A0A1Y5TI32)
  L-methionine + ATP + H2O = S-adenosyl-L-methionine + phosphate + diphosphate [RHEA:21080]
